Organism: Coccomyxa subellipsoidea C-169
Source: CsubellipsoideaCyc 1.0 (computationally predicted pathway/genome database)

Reaction steps:
1. a 5,10-methylenetetrahydrofolate + dUMP => dTMP + a 7,8-dihydrofolate (EC 2.1.1.45)
   enzyme: thymidylate synthase, encoded by 37014; evidence: computational
   follows step 6, 3
2. a 7,8-dihydrofolate + NADPH + H+ => a tetrahydrofolate + NADP+ (EC 1.5.1.3)
   enzyme: dihydrofolate reductase, encoded by 59879, 37014; evidence: computational
3. L-serine + a tetrahydrofolate <=> glycine + a 5,10-methylenetetrahydrofolate + H2O (EC 2.1.2.1)
   enzyme: 5,10-methylenetetrahydrofolate:glycine hydroxymethyltransferase, encoded by 59654, 65461; evidence: computational
   follows step 5
4. a 5,10-methylenetetrahydrofolate + H+ + NADH => a 5-methyltetrahydrofolate + NAD+ (EC 1.5.1.20)
   enzyme: 5,10-methylenetetrahydrofolate reductase, encoded by 30887; evidence: computational
   follows step 6
5. L-homocysteine + a 5-methyltetrahydrofolate => L-methionine + a tetrahydrofolate (EC 2.1.1.13)
   no enzyme is linked to this step in the database
6. glycine + a tetrahydrofolate + NAD+ => a 5,10-methylenetetrahydrofolate + ammonium + CO2 + NADH (EC 1.4.1.27)
   no enzyme is linked to this step in the database
   follows step 2
7. a 5,10-methylenetetrahydrofolate + NADP+ <=> a 5,10-methenyltetrahydrofolate + NADPH (EC 1.5.1.5)
   enzyme: methylenetetrahydrofolate dehydrogenase, encoded by 26703; evidence: computational
   follows step 3
8. a 5,10-methenyltetrahydrofolate + H2O => a (6S)-5-formyltetrahydrofolate + H+
   no enzyme is linked to this step in the database
   follows step 9
9. a (6S)-5-formyltetrahydrofolate + ATP => a 5,10-methenyltetrahydrofolate + ADP + phosphate (EC 6.3.3.2)
   enzyme: 5-formyltetrahydrofolate cyclo-ligase, encoded by 31705, 14777; evidence: computational
10. a 5,10-methenyltetrahydrofolate + H2O <=> an N10-formyltetrahydrofolate + H+ (EC 3.5.4.9)
   enzyme: methenyltetrahydrofolate cyclohydrolase, encoded by 26703; evidence: computational
   follows step 7
11. a tetrahydrofolate + ATP + formate => an N10-formyltetrahydrofolate + ADP + phosphate (EC 6.3.4.3)
   enzyme: formate:tetrahydropteroylpolyglutamate ligase, encoded by 52184; evidence: computational
   follows step 5

Genes (9): 37014, 59879, 59654, 65461, 30887, 26703, 31705, 14777, 52184

Pathway name: folate transformations II

Identifier: PWY-3841
Pathway class: Folate Transformations
Evidence: computational

Summary:
Supporting evidence for this pathway in Coccomyxa subellipsoidea C-169: This pathway is on the list of Common Viridiplantae Pathways, which includes pathways that are thought to be present in all or most Viridiplantae species including algae. 

Summary from MetaCyc:

General Background

The formation of the formyl and methyl derivatives of tetrahydrofolate (vitamin B9) directly involved in or representing sidesteps of the biosynthesis of this vital cofactors [PMID 9190084] [PMID 10785666] is displayed in this pathway. Folates are involved in a wide range of key metabolic functions in plants [PMID 11960743] [PMID 12644692] mediating fluxes through C1-pathways with a high demand for methylated compounds such as secondary metabolites [PMID 11337394].

Plants prefer the polyglutamylated forms of folates (compare folate polyglutamylation, glutamate removal from folates) since the turnover rate of those compounds is markedly increased [PMID 9190084] and meets the high demands for folates as observed in plants [PMID 11960743]. In addition the conjugated forms of folate facilitate the retention of the vitamin within the cell and its subcellular compartments [PMID 1916088]. The plant enzymes involved in this pathway, although essentially catalyzing the same steps, have been found to differ in many regards from their bacterial counterparts [PMID 9190084] [PMID 14745019] [PMID 15500462].

Special information

Folates are tripartite molecules and are made up of pterin, p-aminobenzoate (pPABA) and glutamate moieties. The one-carbon units are either attached to the N-5 of the pterin moietie, to the N-10 of the pPAPA moiety or are brigded in between those two (e.g. 5,10-methenyl or methylene-THF). The different forms of folates are jointly connected and easily convertible into each other through a tight network of reactions (folate transformations I). Most of the enzymes have been identified in plants but some of them such as the formyltetrahydrofolate deformylase, presumably involved in the mutual conversion of tetrahydrofolate and its 10-formyl derivative remain to be demonstrated.

Among the many folates N5-formyl-tetrahydrofolate is the most enigmatic compound involved in the folate biosynthesis. N5-formyl-tetrahydrofolate is the only folate derivative that does not serve as a cofactor in the C1-metabolism, but it is the most frequent and stable form of folates found in plants [PMID 8480361]. Moreover, N5-formyl-tetrahydrofolate is known to inhibit most of the folate dependent enzymes at physiological concentrations. The biological role of this compound is still poorly understood but it has been discussed as factor involved in the regulation of essential biosynthetic steps such as the formation of serine during photorespiration [PMID 15888445, 12207015]. 

The complete set of folate enzymes is only present in mitochondria. However, the recent discovery that folylpolyglutamate synthases are present in cytosol, mitochondria and plastids with each of them encoded by a different gene in Arabidopsis thaliana [PMID 11752472] points to the fact that at least parts of the pathway can be carried out independently in those compartments. Interestingly, the enzyme hydrolyzing the polyglutamylated folates (γ-glutamyl hydrolase) has been found to be an extracellular enzyme in plants [PMID 8912628]. Consequently, the transport and exact conversion of folates and their derivatives within the different cell compartments and their regulation pattern remains to be clarified before successfully attempting the endeavor to genetically engineer this pathway.
